Cell cycle organisation > cell cycle control > cyclin-dependent regulation > cyclin activities > cyclin (CYCD)
Daucus carota, MapMan bin assignment (PLAZA 5.0)

Identifier: 13.1.1.1.4
Parent bin: Cell cycle organisation > cell cycle control > cyclin-dependent regulation > cyclin activities

Genes assigned to this bin (19):
- DCAR_007101
- DCAR_008822
- DCAR_008855
- DCAR_009711
- DCAR_012795
- DCAR_012814
- DCAR_012864
- DCAR_012970
- DCAR_013979
- DCAR_014193
- DCAR_019304
- DCAR_021476
- DCAR_021999
- DCAR_025754
- DCAR_025795
- DCAR_026550
- DCAR_028760
- DCAR_029078
- DCAR_031084
